T cell receptor signaling pathway - Apodemus sylvaticus (European woodmouse)
KEGG pathway asyl04660
Organism: Apodemus sylvaticus (European woodmouse) (Eukaryotes > Animals > Mammals > Rodents)
Projected from a reference pathway through KEGG orthologs, so not all of it need apply to this organism.
Class: Organismal Systems > Immune system

Interactions and regulation (reference wiring, genes placed by orthology)
* Ptprc activates Lck and Fyn by dephosphorylation.
* Fyn activates Lck and 127692552 [ZAP70] by phosphorylation.
* Lck activates 127692552 [ZAP70] by phosphorylation.
* 127692552 [ZAP70] binds Cd247 and Dlg1.
* 127692552 [ZAP70] activates Mapk12 group (Mapk12, Mapk11, Mapk14, Mapk13), Lat and Lcp2 by phosphorylation.
* Cd247 binds Fyn (phosphorylation).
* Dlg1 binds Mapk12 group.
* Mapk12 group indirectly activates Nfatc2/Nfatc1/Nfatc3.
* Nfatc2/Nfatc1/Nfatc3 induces expression of Il2, Il4, Il5, Il10, Ifng, Csf2, Tnf and Cdk4.
* Lat binds Grap2.
* Grap2 binds Lcp2.
* Cd4/Cd8a/Cd8b binds Lck.
* 127689156 [CD3E] binds Fyn (phosphorylation).
* Cblb inhibits Lck and Fyn by ubiquitination.
* Cblb inhibits 127692552 [ZAP70] by ubiquitination.
* Nck1 binds Lcp2.
* Nck1 activates Pak1 group (Pak1, Pak2, Pak3, Pak5, Pak6) by phosphorylation.
* Grb2 binds Lat.
* Grb2 activates Sos2/Sos1.
* Sos2/Sos1 activates Rasgrp1.
* Rasgrp1 activates Hras group (Hras, Kras, Nras, 127681645 [NRAS]).
* Hras group acts indirectly on Fos/Jun.
* Hras group activates Raf1.
* Raf1 activates Map2k1/Map2k2 by phosphorylation.
* Map2k1/Map2k2 activates Mapk1/Mapk3 by phosphorylation.
* Mapk1/Mapk3 activates Fos/Jun by phosphorylation.
* Fos/Jun induces expression of Il2, Il4, Il5, Il10, Ifng, Csf2, Tnf and Cdk4.
* Itk/Tec binds Lcp2.
* Itk/Tec activates Vav3/Vav2/Vav1 and Plcg1 by phosphorylation.
* Vav3/Vav2/Vav1 binds Lcp2.
* Vav3/Vav2/Vav1 activates Cdc42 group (Cdc42, Rhoa, 127680236 [CDC42], 127678704 [RHOA]).
* Plcg1 binds Lcp2 and Lat.
* Plcg1 is linked to Prkcq and Rasgrp1 via Diacylglycerol.
* Plcg1 activates D-myo-Inositol 1,4,5-trisphosphate.
* Prkcq activates Map3k7.
* Prkcq activates Card11 by phosphorylation.
* Map3k7 activates Ikbkb by phosphorylation.
* Ikbkb phosphorylates Nfkbib/Nfkbia/Nfkbie.
* Nfkbib/Nfkbia/Nfkbie dissociates from Nfkb1/Rela.
* Nfkb1/Rela induces expression of Il2, Il4, Il5, Il10, Ifng, Csf2, Tnf and Cdk4.
* Calcium cation activates Ppp3ca group (Ppp3ca, Ppp3cb, Ppp3cc, Ppp3r2, Ppp3r1).
* Ppp3ca group activates Nfatc2/Nfatc1/Nfatc3 by dephosphorylation.
* Ptpn6/Ptpn11 binds Pdcd1 and Ctla4.
* Ptpn6/Ptpn11 inhibits 127692552 [ZAP70], Cd247 and Pik3cd group (Pik3cd, Pik3ca, Pik3cb, Pik3r1, Pik3r2, Pik3r3) by dephosphorylation.
* Pdcd1 activates Ppp2cb group (Ppp2cb, Ppp2ca, Ppp2r1a, Ppp2r1b, Ppp2r2b, Ppp2r2a, Ppp2r2d, Ppp2r2c, Ppp2r3b, Ppp2r3c, Ppp2r3a, Ppp2r5c, Ppp2r5e, Ppp2r5b, Ppp2r5d, Ppp2r5a).
* Ppp2cb group inhibits Akt2/Akt1/Akt3 by dephosphorylation.
* Akt2/Akt1/Akt3 inhibits Gsk3b by phosphorylation.
* Akt2/Akt1/Akt3 activates Map3k8 by phosphorylation.
* Map3k8 activates Map3k14 by phosphorylation.
* Map3k14 activates the complex of Ikbkb + Ikbkg + Chuk by phosphorylation.
* Gsk3b inhibits Nfatc2/Nfatc1/Nfatc3 by phosphorylation.
* Pik3cd group is linked to Akt2/Akt1/Akt3 via Phosphatidylinositol-3,4,5-trisphosphate.
* Pik3cd group is linked to Pdpk1 (relation type not given).
* Pdpk1 activates Akt2/Akt1/Akt3 by phosphorylation.
* Bcl10 binds Map3k7.
* The complex of Malt1 + Bcl10 + Card11 activates Ikbkg by ubiquitination.
* Map2k7 activates Map3k7 and Mapk8/Mapk9/Mapk10 by phosphorylation.
* Mapk8/Mapk9/Mapk10 activates Fos/Jun by phosphorylation.
* Icos activates Cd40lg and Pik3cd group.
* Cd28 activates Grb2 and Pik3cd group.

Genes
* Pik3cd (127681686): phosphatidylinositol-4,5-bisphosphate 3-kinase catalytic subunit alpha/beta/delta [K00922; EC 2.7.1.153]
* Pik3ca (127683433): phosphatidylinositol-4,5-bisphosphate 3-kinase catalytic subunit alpha/beta/delta [K00922; EC 2.7.1.153]
* Pik3cb (127689538): phosphatidylinositol-4,5-bisphosphate 3-kinase catalytic subunit alpha/beta/delta [K00922; EC 2.7.1.153]
* Plcg1 (127686195): phosphatidylinositol phospholipase C, gamma-1 [K01116; EC 3.1.4.11]
* Cdk4 (127670852): cyclin-dependent kinase 4 [K02089; EC 2.7.11.22]
* Nfkb1 (127682655): nuclear factor NF-kappa-B p105 subunit [K02580]
* Nfkbib (127672345): NF-kappa-B inhibitor beta [K02581]
* Pik3r1 (127667050): phosphoinositide-3-kinase regulatory subunit alpha/beta/delta [K02649]
* Pik3r2 (127668454): phosphoinositide-3-kinase regulatory subunit alpha/beta/delta [K02649]
* Pik3r3 (127681120): phosphoinositide-3-kinase regulatory subunit alpha/beta/delta [K02649]
* Hras (127694304): (RefSeq) GTPase HRas isoform X1 [K02833]
* Gsk3b (127666198): (RefSeq) glycogen synthase kinase-3 beta isoform X1 [K03083; EC 2.7.11.26]
* Sos2 (127687277): son of sevenless [K03099]
* Sos1 (127687639): son of sevenless [K03099]
* Tnf (127669947): tumor necrosis factor superfamily, member 2 [K03156]
* Cd40lg (127675403): tumor necrosis factor ligand superfamily member 5 [K03161]
* Ppp2r1a (127674107): (RefSeq) serine/threonine-protein phosphatase 2A 65 kDa regulatory subunit A alpha isoform isoform X1 [K03456]
* Ppp2r1b (127689084): (RefSeq) serine/threonine-protein phosphatase 2A 65 kDa regulatory subunit A beta isoform isoform X1 [K03456]
* Ppp3ca (127682654): serine/threonine-protein phosphatase 2B catalytic subunit [K04348; EC 3.1.3.16]
* Ppp3cb (127690487): serine/threonine-protein phosphatase 2B catalytic subunit [K04348; EC 3.1.3.16]
* Ppp3cc (127691337): serine/threonine-protein phosphatase 2B catalytic subunit [K04348; EC 3.1.3.16]
* Rasgrp1 (127685727): RAS guanyl-releasing protein 1 [K04350]
* Ppp2r2b (127664033): (RefSeq) serine/threonine-protein phosphatase 2A 55 kDa regulatory subunit B beta isoform [K04354]
* Ppp2r2a (127691373): (RefSeq) serine/threonine-protein phosphatase 2A 55 kDa regulatory subunit B alpha isoform [K04354]
* Ppp2r2d (127694711): (RefSeq) serine/threonine-protein phosphatase 2A 55 kDa regulatory subunit B delta isoform isoform X1 [K04354]
* Ppp2r2c (127696561): (RefSeq) protein phosphatase 2, regulatory subunit B, gamma [K04354]
* Grb2 (127695574): growth factor receptor-bound protein 2 [K04364]
* Raf1 (127679072): RAF proto-oncogene serine/threonine-protein kinase [K04366; EC 2.7.11.1]
* Map2k1 (127688925): mitogen-activated protein kinase kinase 1 [K04368; EC 2.7.12.2]
* Map2k2 (127670680): mitogen-activated protein kinase kinase 2 [K04369; EC 2.7.12.2]
* Mapk1 (127665757): (RefSeq) mitogen-activated protein kinase 1 [K04371; EC 2.7.11.24]
* Mapk3 (127696363): (RefSeq) mitogen-activated protein kinase 3 [K04371; EC 2.7.11.24]
* Fos (127687102): proto-oncogene protein c-fos [K04379]
* Ppp2cb (127668384): (RefSeq) serine/threonine-protein phosphatase 2A catalytic subunit beta isoform isoform X1 [K04382; EC 3.1.3.16]
* Ppp2ca (127693690): (RefSeq) serine/threonine-protein phosphatase 2A catalytic subunit alpha isoform [K04382; EC 3.1.3.16]
* 127680236: cell division control protein 42 homolog [K04393]
* Cdc42 (127681499): (RefSeq) cell division control protein 42 homolog isoform X1 [K04393]
* Pak1 (127665772): (RefSeq) LOW QUALITY PROTEIN: serine/threonine-protein kinase PAK 1 [K04409; EC 2.7.11.1]
* Pak2 (127666326): p21-activated kinase 2 [K04410; EC 2.7.11.1]
* Map3k8 (127664708): mitogen-activated protein kinase kinase kinase 8 [K04415; EC 2.7.11.25]
* Map3k7 (127680606): mitogen-activated protein kinase kinase kinase 7 [K04427; EC 2.7.11.25]
* Map2k7 (127672593): mitogen-activated protein kinase kinase 7 [K04431; EC 2.7.12.2]
* Mapk8 (127690613): mitogen-activated protein kinase 8/9/10 (c-Jun N-terminal kinase) [K04440; EC 2.7.11.24]
* Mapk9 (127693530): mitogen-activated protein kinase 8/9/10 (c-Jun N-terminal kinase) [K04440; EC 2.7.11.24]
* Mapk10 (127696261): mitogen-activated protein kinase 8/9/10 (c-Jun N-terminal kinase) [K04440; EC 2.7.11.24]
* Mapk12 (127667557): p38 MAP kinase [K04441; EC 2.7.11.24]
* Mapk11 (127667558): p38 MAP kinase [K04441; EC 2.7.11.24]
* Mapk14 (127669916): p38 MAP kinase [K04441; EC 2.7.11.24]
* Mapk13 (127669983): p38 MAP kinase [K04441; EC 2.7.11.24]
* Nfatc1 (127664017): nuclear factor of activated T-cells, cytoplasmic 1 [K04446]
* Jun (127680955): transcription factor AP-1 [K04448]
* Akt2 (127672764): RAC serine/threonine-protein kinase [K04456; EC 2.7.11.1]
* Akt1 (127686902): RAC serine/threonine-protein kinase [K04456; EC 2.7.11.1]
* Akt3 (127697194): RAC serine/threonine-protein kinase [K04456; EC 2.7.11.1]
* Map3k14 (127693803): mitogen-activated protein kinase kinase kinase 14 [K04466; EC 2.7.11.25]
* Chuk (127687060): inhibitor of nuclear factor kappa-B kinase subunit alpha [K04467; EC 2.7.11.10]
* 127678704: transforming protein RhoA-like [K04513]
* Rhoa (127688540): (RefSeq) transforming protein RhoA [K04513]
* Ifng (127670727): interferon gamma [K04687]
* Nfkbia (127687319): NF-kappa-B inhibitor alpha [K04734]
* Rela (127692218): transcription factor p65 [K04735]
* Csf2 (127695099): granulocyte-macrophage colony-stimulating factor [K05427]
* Il5 (127695270): interleukin 5 [K05428]
* Il2 (127682390): interleukin 2 [K05429]
* Il4 (127695269): interleukin 4 [K05430]
* Il10 (127697868): interleukin 10 [K05443]
* Ptpn6 (127679185): tyrosine-protein phosphatase non-receptor type 6 [K05697; EC 3.1.3.48]
* Fyn (127669506): tyrosine-protein kinase Fyn [K05703; EC 2.7.10.2]
* Vav3 (127682783): guanine nucleotide exchange factor VAV [K05730]
* Vav2 (127685118): guanine nucleotide exchange factor VAV [K05730]
* Vav1 (127693030): guanine nucleotide exchange factor VAV [K05730]
* Pak3 (127674960): p21-activated kinase 3 [K05733; EC 2.7.11.1]
* Pak6 (127685737): p21-activated kinase 6 [K05735; EC 2.7.11.1]
* Pak5 (127684589): p21-activated kinase 5 [K05736; EC 2.7.11.1]
* Lck (127681336): (RefSeq) tyrosine-protein kinase Lck isoform X1 [K05856; EC 2.7.10.2]
* Nfkbie (127692140): NF-kappa-B inhibitor epsilon isoform X1 [K05872]
* Ppp3r2 (127679902): serine/threonine-protein phosphatase 2B regulatory subunit [K06268]
* Ppp3r1 (127696150): serine/threonine-protein phosphatase 2B regulatory subunit [K06268]
* Pdpk1 (127695076): 3-phosphoinositide dependent protein kinase-1 [K06276; EC 2.7.11.1]
* 127689158: T-cell surface glycoprotein CD3 delta chain [K06450]
* 127689156: T-cell surface glycoprotein CD3 epsilon chain [K06451]
* 127689157: T-cell surface glycoprotein CD3 gamma chain [K06452]
* Cd247 (127697567): (RefSeq) T-cell surface glycoprotein CD3 zeta chain isoform X1 [K06453]
* Cd4 (127679198): T-cell surface glycoprotein CD4 [K06454]
* Cd8a (127678750): T-cell surface glycoprotein CD8 alpha chain [K06458]
* Cd8b (127678747): T-cell surface glycoprotein CD8 beta chain [K06459]
* Cd28 (127692448): CD28 antigen [K06470]
* Ptprc (127697113): receptor-type tyrosine-protein phosphatase C [K06478; EC 3.1.3.48]
* Ctla4 (127692849): cytotoxic T-lymphocyte-associated protein 4 [K06538]
* Icos (127692603): inducible T-cell co-stimulator [K06713]
* Pdcd1 (127692877): programmed cell death protein 1 [K06744]
* Ikbkb (127668811): inhibitor of nuclear factor kappa-B kinase subunit beta [K07209; EC 2.7.11.10]
* Ikbkg (127675793): inhibitor of nuclear factor kappa-B kinase subunit gamma [K07210]
* Ptpn11 (127672396): tyrosine-protein phosphatase non-receptor type 11 [K07293; EC 3.1.3.48]
* 127692552: tyrosine-protein kinase ZAP-70 [K07360; EC 2.7.10.2]
* Lcp2 (127693300): lymphocyte cytosolic protein 2 [K07361]
* Lat (127696656): linker for activation of T cells family member 1 [K07362]
* Itk (127693709): IL2-inducible T-cell kinase [K07363; EC 2.7.10.2]
* Tec (127696057): tyrosine-protein kinase Tec [K07364; EC 2.7.10.2]
* Nck1 (127688667): NCK adaptor protein 1 [K07365]
* Grap2 (127668149): GRB2-related adaptor protein 2 [K07366]
* Card11 (127673410): caspase recruitment domain-containing protein 11 [K07367]
* Bcl10 (127682585): B-cell CLL/lymphoma 10 [K07368]
* Malt1 (127698138): mucosa-associated lymphoid tissue lymphoma translocation protein 1 [K07369; EC 3.4.22.-]
* Kras (127679399): (RefSeq) GTPase KRas isoform X1 [K07827]
* 127681645: LOW QUALITY PROTEIN: GTPase NRas-like [K07828]
* Nras (127682882): (RefSeq) GTPase NRas [K07828]
* 127690734: T cell receptor alpha chain V region [K10784]
* Ppp2r3b (127673643): (RefSeq) serine/threonine-protein phosphatase 2A regulatory subunit B'' subunit beta isoform X1 [K11583]
* Ppp2r3c (127687325): (RefSeq) serine/threonine-protein phosphatase 2A regulatory subunit B'' subunit gamma [K11583]
* Ppp2r3a (127688659): (RefSeq) serine/threonine-protein phosphatase 2A regulatory subunit B'' subunit alpha [K11583]
* Ppp2r5c (127686940): (RefSeq) serine/threonine-protein phosphatase 2A 56 kDa regulatory subunit gamma isoform isoform X1 [K11584]
* Ppp2r5e (127687231): (RefSeq) serine/threonine-protein phosphatase 2A 56 kDa regulatory subunit epsilon isoform isoform X1 [K11584]
* Ppp2r5b (127691705): (RefSeq) serine/threonine-protein phosphatase 2A 56 kDa regulatory subunit beta isoform isoform X1 [K11584]
* Ppp2r5d (127692106): (RefSeq) serine/threonine-protein phosphatase 2A 56 kDa regulatory subunit delta isoform isoform X1 [K11584]
* Ppp2r5a (127697546): (RefSeq) serine/threonine-protein phosphatase 2A 56 kDa regulatory subunit alpha isoform [K11584]
* Dlg1 (127666240): (RefSeq) disks large homolog 1 isoform X1 [K12076]
* Nfatc2 (127686307): nuclear factor of activated T-cells, cytoplasmic 2 [K17332]
* Nfatc3 (127672068): nuclear factor of activated T-cells, cytoplasmic 3 [K17333]
* Prkcq (127664355): novel protein kinase C theta type [K18052; EC 2.7.11.13]
* Cblb (127666101): E3 ubiquitin-protein ligase CBL-B [K22517; EC 2.3.2.27]
